Organism: Melghirimyces algeriensis. Proteins placed by automatic annotation (unreviewed entries).

Sub-pathway: heme A from heme O
Step 1 of 1: heme a synthase (EC 1.17.99.9). Genes: ctaA (SAMN06264849_101497, A0A521B264)
  Fe(II)-heme o + 2 A + H2O = Fe(II)-heme a + 2 AH2 [RHEA:63388]

Pathway: heme A biosynthesis (porphyrin-containing compound metabolism) in Melghirimyces algeriensis.
